Pathway: Valine, leucine and isoleucine biosynthesis - Pragia fontium
KEGG pathway pfq00290
Organism: Pragia fontium (Prokaryotes > Bacteria > Enterobacteria > Pragia)
Derived from the reference map by orthology, which does not show that the pathway is active here.
Class: Metabolism > Amino acid metabolism

Valine/isoleucine biosynthesis, pyruvate => valine / 2-oxobutanoate => isoleucine (module M00019, complete in this genome)
(1) Pyruvate => (S)-2-Acetolactate. (S)-2-Acetolactate + CO2 <=> 2 Pyruvate (R00226, EC 2.2.1.6). Catalysed by acetolactate synthase I/II/III large subunit: QQ39_09850, QQ39_04420, QQ39_00810, QQ39_17810; acetolactate synthase I/III small subunit: QQ39_09855, ilvH (QQ39_04425); acetolactate synthase II small subunit: ilvM (QQ39_17805).
(2) (S)-2-Acetolactate <=> 3-Hydroxy-3-methyl-2-oxobutanoic acid (R05071, EC 1.1.1.86). Catalysed by ketol-acid reductoisomerase: QQ39_17775.
(3) 3-Hydroxy-3-methyl-2-oxobutanoic acid <=> (R)-2,3-Dihydroxy-3-methylbutanoate. (R)-2,3-Dihydroxy-3-methylbutanoate + NADP+ <=> 3-Hydroxy-3-methyl-2-oxobutanoic acid + NADPH + H+ (R04440, EC 1.1.1.86). Catalysed by ketol-acid reductoisomerase: QQ39_17775.
* Alternative to steps 2-3: (S)-2-Acetolactate => (R)-2,3-Dihydroxy-3-methylbutanoate. (R)-2,3-Dihydroxy-3-methylbutanoate + NADP+ <=> (S)-2-Acetolactate + NADPH + H+ (R04439, EC 1.1.1.86). Catalysed by ketol-acid reductoisomerase: QQ39_17775.
(4) (R)-2,3-Dihydroxy-3-methylbutanoate => 3-Methyl-2-oxobutanoic acid. (R)-2,3-Dihydroxy-3-methylbutanoate <=> 3-Methyl-2-oxobutanoic acid + H2O (R04441, EC 4.2.1.9). Catalysed by dihydroxy-acid dehydratase: QQ39_17795.
(5) 3-Methyl-2-oxobutanoic acid => L-Valine. L-Valine + 2-Oxoglutarate <=> 3-Methyl-2-oxobutanoic acid + L-Glutamate (R01214, EC 2.6.1.42). Catalysed by branched-chain amino acid aminotransferase: QQ39_17800.
(6) New starting compound: 2-Oxobutanoate => (S)-2-Aceto-2-hydroxybutanoate. Pyruvate + 2-Oxobutanoate <=> (S)-2-Aceto-2-hydroxybutanoate + CO2 (R08648, EC 2.2.1.6). Catalysed by acetolactate synthase I/II/III large subunit: QQ39_09850, QQ39_04420, QQ39_00810, QQ39_17810; acetolactate synthase I/III small subunit: QQ39_09855, ilvH; acetolactate synthase II small subunit: ilvM.
(7) (S)-2-Aceto-2-hydroxybutanoate <=> (R)-3-Hydroxy-3-methyl-2-oxopentanoate (R05069, EC 1.1.1.86). Catalysed by ketol-acid reductoisomerase: QQ39_17775.
(8) (R)-3-Hydroxy-3-methyl-2-oxopentanoate <=> (R)-2,3-Dihydroxy-3-methylpentanoate. (R)-2,3-Dihydroxy-3-methylpentanoate + NADP+ <=> (R)-3-Hydroxy-3-methyl-2-oxopentanoate + NADPH + H+ (R05068, EC 1.1.1.86). Catalysed by ketol-acid reductoisomerase: QQ39_17775.
(9) (R)-2,3-Dihydroxy-3-methylpentanoate => (S)-3-Methyl-2-oxopentanoic acid. (R)-2,3-Dihydroxy-3-methylpentanoate <=> (S)-3-Methyl-2-oxopentanoic acid + H2O (R05070, EC 4.2.1.9). Catalysed by dihydroxy-acid dehydratase: QQ39_17795.
(10) (S)-3-Methyl-2-oxopentanoic acid => L-Isoleucine. L-Isoleucine + 2-Oxoglutarate <=> (S)-3-Methyl-2-oxopentanoic acid + L-Glutamate (R02199, EC 2.6.1.42). Catalysed by branched-chain amino acid aminotransferase: QQ39_17800.

Leucine biosynthesis, 2-oxoisovalerate => 2-oxoisocaproate (module M00432, complete in this genome)
(1) 3-Methyl-2-oxobutanoic acid + Acetyl-CoA => alpha-Isopropylmalate. alpha-Isopropylmalate + CoA <=> Acetyl-CoA + 3-Methyl-2-oxobutanoic acid + H2O (R01213, EC 2.3.3.13). Catalysed by 2-isopropylmalate synthase: QQ39_04405.
(2) alpha-Isopropylmalate <=> (2R,3S)-3-Isopropylmalate. alpha-Isopropylmalate <=> 2-Isopropylmaleate + H2O (R03968, EC 4.2.1.33). Catalysed by 3-isopropylmalate/(R)-2-methylmalate dehydratase large subunit: QQ39_04395; 3-isopropylmalate/(R)-2-methylmalate dehydratase small subunit: leuD (QQ39_04390). Then: (2R,3S)-3-Isopropylmalate <=> 2-Isopropylmaleate + H2O (R04001, EC 4.2.1.33). Catalysed by 3-isopropylmalate/(R)-2-methylmalate dehydratase large subunit: QQ39_04395; 3-isopropylmalate/(R)-2-methylmalate dehydratase small subunit: leuD.
(3) (2R,3S)-3-Isopropylmalate => 4-Methyl-2-oxopentanoate. (2R,3S)-3-Isopropylmalate + NAD+ <=> (2S)-2-Isopropyl-3-oxosuccinate + NADH + H+ (R04426, EC 1.1.1.85). Catalysed by 3-isopropylmalate dehydrogenase: QQ39_04400. Then: 4-Methyl-2-oxopentanoate + CO2 <=> (2S)-2-Isopropyl-3-oxosuccinate (R01652). Non-enzymatic.

Isoleucine biosynthesis, pyruvate => 2-oxobutanoate (module M00535, partly present)
(1) Pyruvate => (R)-2-Methylmalate. Reaction R07399. No gene is listed for this step.
(2) (R)-2-Methylmalate => 2-Methylmaleate. (R)-2-Methylmalate <=> 2-Methylmaleate + H2O (R03896, EC 4.2.1.35). Catalysed by 3-isopropylmalate/(R)-2-methylmalate dehydratase large subunit: QQ39_04395; 3-isopropylmalate/(R)-2-methylmalate dehydratase small subunit: leuD.
(3) 2-Methylmaleate => D-erythro-3-Methylmalate. 2-Methylmaleate + H2O <=> D-erythro-3-Methylmalate (R03898, EC 4.2.1.35). Catalysed by 3-isopropylmalate/(R)-2-methylmalate dehydratase large subunit: QQ39_04395; 3-isopropylmalate/(R)-2-methylmalate dehydratase small subunit: leuD.
(4) D-erythro-3-Methylmalate => 2-Oxobutanoate. 2-Oxobutanoate + CO2 + NADH + H+ <=> D-erythro-3-Methylmalate + NAD+ (R00994, EC 1.1.1.85). Catalysed by 3-isopropylmalate dehydrogenase: QQ39_04400.

Further reactions
* L-Threonine => 2-Oxobutanoate. L-Threonine <=> 2-Oxobutanoate + Ammonia (R00996, EC 4.3.1.19). Catalysed by threonine dehydratase: QQ39_00575, QQ39_17790.
* 3-Methyl-2-oxobutanoic acid <=> L-Valine. L-Valine + Pyruvate <=> 3-Methyl-2-oxobutanoic acid + L-Alanine (R01215, EC 2.6.1.66). Catalysed by valine--pyruvate aminotransferase: avtA (QQ39_00605); alanine-synthesizing transaminase: QQ39_12130.
* L-Leucine <=> 4-Methyl-2-oxopentanoate. L-Leucine + 2-Oxoglutarate <=> 4-Methyl-2-oxopentanoate + L-Glutamate (R01090, EC 2.6.1.42). Catalysed by branched-chain amino acid aminotransferase: QQ39_17800.

Modules complete in this genome
* Valine/isoleucine biosynthesis, pyruvate => valine / 2-oxobutanoate => isoleucine (M00019)
* Isoleucine biosynthesis, threonine => 2-oxobutanoate => isoleucine (M00570)
* Leucine biosynthesis, 2-oxoisovalerate => 2-oxoisocaproate (M00432)
